N(7)-methylguanine-tRNA biosynthesis in Streptomyces typhae

Class: tRNA modification. Proteins placed by automatic annotation (unreviewed entries).

Member: tRNA (guanine(46)-N(7))-methyltransferase (EC 2.1.1.33). Genes: trmB (GPA10_39655, A0A6L6XAH1)
  guanosine(46) in tRNA + S-adenosyl-L-methionine = N(7)-methylguanosine(46) in tRNA + S-adenosyl-L-homocysteine [RHEA:42708]
